D-glycero-D-manno-heptose 7-phosphate biosynthesis in Candidatus Regiella insecticola 5.15

Class: Carbohydrate biosynthesis. Proteins placed by automatic annotation (unreviewed entries).

Sub-pathway: D-glycero-alpha-D-manno-heptose 7-phosphate and D-glycero-beta-D-manno-heptose 7-phosphate from sedoheptulose 7-phosphate
Step 1 of 1: D-sedoheptulose-7-phosphate isomerase (EC 5.3.1.28). Genes: gmhA (Rin_00022240, G2H2C5)
  2 D-sedoheptulose 7-phosphate = D-glycero-alpha-D-manno-heptose 7-phosphate + D-glycero-beta-D-manno-heptose 7-phosphate [RHEA:27489]
